Clusters of the STRING functional association network
Organism: Cricetulus griseus

Mixed, incl. Hormone ligand-binding receptors, and Relaxin receptors: Gnrh1, Tgm5, I79_004821, Crlf1, Insl3, LHCGR, FSHR, I79_007282, TSHR, Rln3, I79_008831, I79_009207, Rxfp4, Rxfp3, Cga, Tshb, Insl5, I79_011840, I79_011936, Kiss1, Lhb, I79_018050, I79_018052, I79_018055, Clcf1, I79_018462, Nsmf, I79_019502, I79_020815, I79_021679, Gnrhr, I79_024477, FSHB
Mixed, incl. Hormone ligand-binding receptors, and Positive regulation of lactation: Gnrh1, I79_004821, Crlf1, LHCGR, FSHR, I79_007282, TSHR, I79_008831, I79_009207, Cga, Tshb, I79_011936, Kiss1, Lhb, I79_018050, I79_018052, I79_018055, Clcf1, Nsmf, I79_021679, Gnrhr, FSHB
Hormone ligand-binding receptors, and Bone regeneration: Gnrh1, I79_004821, LHCGR, FSHR, TSHR, I79_009207, Cga, Tshb, Kiss1, Lhb, Nsmf, Gnrhr, FSHB
Hormone ligand-binding receptors: FSHR, TSHR, Cga, Tshb, FSHB
Prp19 complex, and U2-type spliceosomal complex: Znf830, Prpf18, Crnkl1, Cdc40, Ctnnbl1, I79_003378, Rbmx2, Aqr, Cwc25, Snw1, Rnf113a, I79_007209, I79_007210, I79_007377, Dhx38, I79_008082, Yju2, Slu7, Snip1, I79_009487, Bcas2, Isy1, I79_010449, Wdr25, Ppie, Gpkow, I79_012320, I79_012442, I79_012445, H671_1g3186, Dhx16, I79_013671, Cwc15, I79_014008, Tfip11, CgPICR_006774, H671_5g13839, I79_015166, Xab2, I79_015703, Bud31, I79_018336, I79_019553, Dqx1, Dhx15, I79_021945, Rsrp1, Srrm2, I79_022539, I79_025952, I79_025978, I79_026076, I79_026082, I79_026147
Mixed, incl. Ubiquitin-activating enzyme E1 four-helix bundle, and Got1/Sft2-like family: Gnrh1, I79_009207, Kiss1, Nsmf, Gnrhr
CRLF-CLCF1 complex, and Positive regulation of lactation: Crlf1, I79_007282, I79_011936, I79_018050, I79_018052, Clcf1
Prp19 complex, and U2-type spliceosomal complex: Znf830, Prpf18, Crnkl1, Cdc40, Ctnnbl1, I79_003378, Rbmx2, Aqr, Cwc25, Snw1, Rnf113a, I79_007209, I79_007210, I79_007377, Dhx38, I79_008082, Yju2, Slu7, Snip1, I79_009487, Bcas2, Isy1, I79_010449, Wdr25, Ppie, Gpkow, I79_012320, I79_012442, I79_012445, H671_1g3186, Dhx16, I79_013671, Cwc15, I79_014008, Tfip11, CgPICR_006774, H671_5g13839, I79_015166, Xab2, I79_015703, Bud31, I79_018336, I79_019553, Dhx15, I79_021945, Rsrp1, Srrm2, I79_022539
Relaxin receptors, and Positive regulation of melanocyte differentiation: Tgm5, Insl3, Rln3, Rxfp4, Rxfp3, Insl5, I79_011840, I79_018462, I79_019502, I79_020815, I79_024477
Relaxin receptors: Rln3, Rxfp4, Rxfp3, Insl5, I79_019502
Mixed, incl. Prp19 complex, and Second spliceosomal transesterification activity: Znf830, Prpf18, Crnkl1, Cdc40, Ctnnbl1, I79_003378, Aqr, Cwc25, Snw1, I79_007209, I79_007210, I79_007377, Dhx38, I79_008082, Yju2, Slu7, I79_009487, Bcas2, Isy1, Wdr25, Ppie, I79_012442, I79_012445, H671_1g3186, I79_013671, Cwc15, I79_014008, Tfip11, CgPICR_006774, H671_5g13839, I79_015166, Xab2, Bud31, I79_018336, Dhx15, I79_021945, Rsrp1, Srrm2, I79_022539
Mostly uncharacterized, incl. Neural cell adhesion, and LysM and putative peptidoglycan-binding domain-containing protein 1-4: I79_000467, St8sia2, I79_004399, Lysmd1, Lysmd4, I79_005592, I79_006497, I79_006498, I79_006499, I79_006503, I79_010122, I79_011798, St8sia4, I79_015387, I79_015415, I79_017285, I79_019777, Mmp28, I79_020994, I79_022069, I79_023796, I79_023966
Mixed, incl. Neural cell adhesion, and LysM and putative peptidoglycan-binding domain-containing protein 1-4: I79_000467, St8sia2, I79_004399, Lysmd1, Lysmd4, I79_006497, I79_006498, I79_006499, I79_006503, I79_010122, I79_011798, St8sia4, I79_015387, I79_017285, I79_019777, Mmp28, I79_020994
Mixed, incl. Neural cell adhesion, and LysM and putative peptidoglycan-binding domain-containing protein 1-4: I79_000467, St8sia2, I79_004399, Lysmd1, Lysmd4, I79_006497, I79_006499, I79_010122, St8sia4, I79_015387, I79_019777, Mmp28
Mixed, incl. Prp19 complex, and Second spliceosomal transesterification activity: Znf830, Prpf18, Crnkl1, Cdc40, Ctnnbl1, Aqr, Cwc25, Snw1, I79_007210, I79_007377, Dhx38, Yju2, Slu7, I79_009487, Bcas2, Isy1, Wdr25, Ppie, I79_012442, H671_1g3186, I79_013671, Cwc15, Tfip11, CgPICR_006774, H671_5g13839, I79_015166, Xab2, Bud31, Dhx15, I79_021945, Rsrp1, Srrm2, I79_022539
Mixed, incl. Neural cell adhesion, and LysM and putative peptidoglycan-binding domain-containing protein 1-4: I79_000467, St8sia2, I79_004399, Lysmd1, Lysmd4, St8sia4, I79_015387
U2-type catalytic step 2 spliceosome, and Spliceosomal conformational changes to generate catalytic conformation: Znf830, Prpf18, Crnkl1, Cdc40, Aqr, Cwc25, Snw1, I79_007377, Dhx38, Yju2, Slu7, I79_009487, Bcas2, Isy1, Wdr25, Ppie, I79_013671, Tfip11, CgPICR_006774, Xab2, Bud31, Dhx15, I79_021945, Rsrp1, Srrm2, I79_022539
Sushi/SCR/CCP domain, and Odorant binding: I79_015429, I79_018872, I79_019896, I79_019898, H671_4g13165
Mostly uncharacterized, incl. Mas-related G protein-coupled receptor family, and High mobility group nucleosome-binding domain-containing protein 5: I79_004706, I79_005920, I79_005922, I79_006395, I79_006513, Tmem184c, Mrgprx2, I79_008820, CgPICR_015799, I79_012360, I79_015407, I79_015410, I79_015411, Cpa3, I79_019928, I79_020017, I79_020234, I79_021353, H671_3g10431, I79_021898, I79_021899, I79_021977, I79_022753, I79_022754, I79_022755, I79_022756, I79_022757, I79_022758, I79_024953, I79_024954
Mostly uncharacterized, incl. Organic solute transporter Ostalpha, and Serpentine type 7TM GPCR chemoreceptor Srx: I79_004706, I79_005920, I79_006395, Tmem184c, I79_012360, I79_015407, I79_015411, I79_019928, I79_021353, I79_022753, I79_022754, I79_022756, I79_022757, I79_022758
Mixed, incl. Organic solute transporter Ostalpha, and Serpentine type 7TM GPCR chemoreceptor Srx: I79_004706, I79_006395, Tmem184c, I79_015411, I79_022754
U2-type catalytic step 2 spliceosome, and mRNA 3-splice site recognition: Znf830, Prpf18, Crnkl1, Cdc40, Aqr, Cwc25, Snw1, I79_007377, Dhx38, Yju2, Slu7, Isy1, Ppie, I79_013671, CgPICR_006774, Xab2, Bud31, I79_021945, Rsrp1, Srrm2
Prp19 complex, and Multi-layer follicle stage: Znf830, Crnkl1, Aqr, Snw1, Isy1, Ppie, I79_013671, Xab2, Bud31, I79_021945
Olfactory receptor subfamily 6C-like, and Odorant binding: I79_012360, I79_019928, I79_021353, I79_022753, I79_022756
Mixed, incl. Mas-related G protein-coupled receptor family, and High mobility group nucleosome-binding domain-containing protein 5: I79_006513, Mrgprx2, I79_008820, CgPICR_015799, Cpa3, I79_020017, I79_020234, H671_3g10431, I79_021898, I79_021977, I79_024953, I79_024954
Mixed, incl. Mas-related G protein-coupled receptor family, and Carboxypeptidase activation peptide: I79_006513, Mrgprx2, I79_008820, CgPICR_015799, Cpa3, I79_020234, I79_024954
Pre-mRNA-splicing factor Syf1-like, and Schwann cell proliferation: Crnkl1, Snw1, I79_013671, Xab2, Bud31
Olfactory receptor, and Serpentine type 7TM GPCR chemoreceptor Srsx: I79_009327, I79_009328, I79_022334, I79_022347, I79_023803
Mixed, incl. Catecholamine catabolic process, and Synaptic transmission, dopaminergic: Pamr1, I79_003549, Slc6a2, I79_004403, Pnmt, I79_006390, H671_1g1863, Fbxl4, I79_011029, I79_011030, I79_011031, I79_011033, I79_011034, Fam169b, Aoc2, Aoc3, Clptm1, I79_013287, I79_013289, I79_013290, I79_013291, I79_014504, I79_014736, Dennd4a, Ccdc126, H671_3g9558, Drd4, I79_018566, I79_021165, Rap1gds1, I79_022685, I79_023478, I79_023479, I79_024089, I79_024341, Clptm1l, Endou, I79_025355, I79_025606, Dbh
Mixed, incl. Catecholamine catabolic process, and Synaptic transmission, dopaminergic: Pamr1, I79_003549, Slc6a2, I79_004403, Pnmt, I79_006390, H671_1g1863, Aoc2, Aoc3, Clptm1, H671_3g9558, Drd4, I79_018566, I79_022685, I79_023478, I79_023479, I79_024089, I79_024341, Clptm1l, Endou, I79_025355, I79_025606, Dbh
Mixed, incl. Catecholamine catabolic process, and Dopamine neurotransmitter receptor activity, coupled via Gi/Go: I79_003549, I79_004403, Pnmt, I79_006390, H671_1g1863, Aoc2, Aoc3, H671_3g9558, Drd4, I79_018566, I79_022685, I79_023478, I79_023479, I79_024341, I79_025355, Dbh
Dopamine binding, and Catecholamine catabolic process: I79_003549, I79_004403, I79_006390, H671_1g1863, H671_3g9558, Drd4, I79_018566, I79_022685, I79_023479, I79_024341, I79_025355
Dopamine neurotransmitter receptor activity, coupled via Gi/Go, and Amine transmembrane transporter activity: I79_003549, I79_004403, I79_006390, Drd4, I79_025355
Tryptamine:oxygen oxidoreductase (deaminating) activity, and Catecholamine biosynthesis: Pnmt, Aoc2, Aoc3, I79_023478, Dbh
Mixed, incl. Cleft lip and palate transmembrane 1, and Plasmalogen synthase activity: Pamr1, Slc6a2, Clptm1, I79_024089, Clptm1l, Endou, I79_025606
Mostly uncharacterized, incl. Copper-dependent monooxygenases, DOMON domain, and Domain of unknown function DUF4525: Fbxl4, I79_011029, I79_011030, I79_011031, I79_011033, I79_011034, Fam169b, I79_013287, I79_013289, I79_013290, I79_013291, I79_014504, I79_014736, Dennd4a, Ccdc126, I79_021165, Rap1gds1
Mixed, incl. Copper-dependent monooxygenases, DOMON domain, and Domain of unknown function DUF4525: Fbxl4, Fam169b, I79_013287, I79_013289, I79_013290, I79_013291, I79_014504, I79_014736, Dennd4a, Ccdc126, I79_021165, Rap1gds1
Mixed, incl. Copper-dependent monooxygenases, DOMON domain, and Domain of unknown function DUF4525: Fam169b, I79_013287, I79_013289, I79_014504, Ccdc126, I79_021165
Mixed, incl. Sperm-specific antigen 2 C-terminus, and Domain in DSRM or ZnF_C2H2 domain containing proteins: Itprid2, Strbp, I79_021960, I79_021961, I79_022565
Mostly uncharacterized, incl. Protein Family FAM60A, and Myb/SANT-like DNA-binding domain: Tnrc18, Msantd1, H671_6g16428, Sinhcaf, I79_016545, C3H11orf98, Sap130, I79_020484, I79_020485, I79_021434, I79_021435, I79_021443, I79_021444, I79_021763, I79_021980, H671_3g9012, I79_022415, I79_023029, I79_023981, H671_3g10195
